Organism: Lactuca sativa
Source: LettuceCyc enzyme list, placed on PMN pathways by enzyme name (computationally predicted pathway/genome database)

Reactions in order:
1. sucrose + H2O => β-D-fructofuranose + D-glucopyranose (EC 3.2.1.26, 3.2.1.48)
   no enzyme is linked to this step in the database
2. D-glucopyranose + ATP => D-glucopyranose 6-phosphate + ADP + H+ (EC 2.7.1.1, 2.7.1.2)
   enzyme: hexokinase, encoded by LSAT_1_V5_GN_2_10161, LSAT_1_V5_GN_2_109360, LSAT_1_V5_GN_5_88220, LSAT_1_V5_GN_5_145061, LSAT_1_V5_GN_5_134201, LSAT_1_V5_GN_5_37180, LSAT_1_V5_GN_7_51181, LSAT_1_V5_GN_6_26160, LSAT_1_V5_GN_6_22441, LSAT_1_V5_GN_1_118500, LSAT_1_V5_GN_1_36821, LSAT_1_V5_GN_1_110460, LSAT_1_V5_GN_9_25101, LSAT_1_V5_GN_9_42281
   enzyme: glucokinase, encoded by LSAT_1_V5_GN_3_84241
3. α-D-glucose 6-phosphate <=> β-D-fructofuranose 6-phosphate (EC 5.3.1.9)
   enzyme: glucose-6-phosphate isomerase, encoded by LSAT_1_V5_GN_4_93160, LSAT_1_V5_GN_9_74041, LSAT_1_V5_GN_4_119160, LSAT_1_V5_GN_2_125261
4. β-D-fructofuranose + ATP => H+ + β-D-fructofuranose 6-phosphate + ADP (EC 2.7.1.4)
   enzyme: fructokinase, encoded by LSAT_1_V5_GN_2_10161, LSAT_1_V5_GN_2_85360, LSAT_1_V5_GN_2_109360, LSAT_1_V5_GN_4_7721, LSAT_1_V5_GN_4_132241, LSAT_1_V5_GN_4_96461, LSAT_1_V5_GN_5_154220, LSAT_1_V5_GN_5_37180, LSAT_1_V5_GN_6_109880, LSAT_1_V5_GN_6_26160, LSAT_1_V5_GN_6_26800, LSAT_1_V5_GN_1_77921, LSAT_1_V5_GN_1_118500, LSAT_1_V5_GN_1_110460, LSAT_1_V5_GN_3_84241, LSAT_1_V5_GN_3_53720, LSAT_1_V5_GN_9_25101, LSAT_1_V5_GN_9_9520, LSAT_1_V5_GN_9_52921, LSAT_1_V5_GN_9_42281, LSAT_1_V5_GN_8_84721, LSAT_1_V5_GN_2_130100, LSAT_1_V5_GN_2_79920, LSAT_1_V5_GN_4_37361
   follows step 1

Genes (34): LSAT_1_V5_GN_2_10161, LSAT_1_V5_GN_2_109360, LSAT_1_V5_GN_5_88220, LSAT_1_V5_GN_5_145061, LSAT_1_V5_GN_5_134201, LSAT_1_V5_GN_5_37180, LSAT_1_V5_GN_7_51181, LSAT_1_V5_GN_6_26160, LSAT_1_V5_GN_6_22441, LSAT_1_V5_GN_1_118500, LSAT_1_V5_GN_1_36821, LSAT_1_V5_GN_1_110460, LSAT_1_V5_GN_3_84241, LSAT_1_V5_GN_9_25101, LSAT_1_V5_GN_9_42281, LSAT_1_V5_GN_4_93160, LSAT_1_V5_GN_9_74041, LSAT_1_V5_GN_4_119160, LSAT_1_V5_GN_2_125261, LSAT_1_V5_GN_2_85360, LSAT_1_V5_GN_4_7721, LSAT_1_V5_GN_4_132241, LSAT_1_V5_GN_4_96461, LSAT_1_V5_GN_5_154220, LSAT_1_V5_GN_6_109880, LSAT_1_V5_GN_6_26800, LSAT_1_V5_GN_1_77921, LSAT_1_V5_GN_3_53720, LSAT_1_V5_GN_9_9520, LSAT_1_V5_GN_9_52921, LSAT_1_V5_GN_8_84721, LSAT_1_V5_GN_2_130100, LSAT_1_V5_GN_2_79920, LSAT_1_V5_GN_4_37361

The pathway described above is: sucrose degradation III (sucrose invertase)

Identifier: PWY-621
Synonyms: sucrose mobilization
Pathway class: Sucrose Degradation
Part of: superpathway of sucrose and starch metabolism I (non-photosynthetic tissue)
Evidence in the reference record: computational

Summary (from the reference record of this pathway):
In plants, sucrose is cleaved by either invertase or sucrose synthase. Invertase activity is found in the cytoplasm, vacuole, and apoplast, whereas sucrose cleavage by sucrose synthase is only found in the cytoplasm. Hexoses derived from sucrose degradation are used to meet the energy and substrate requirements for plant growth or are used in the synthesis of fructans, starch, and cellulose.
